MapMan bin: RNA processing > RNA modification > tRNA methylation > TRM11-TRM112 tRNA guanosine-methyltransferase complex
Species: Anthoceros agrestis
Database: MapMan bin assignment (PLAZA 5.0)
Identifier: 16.5.7.5
Parent bin: RNA processing > RNA modification > tRNA methylation
Child terms with annotated genes: RNA processing > RNA modification > tRNA methylation > TRM11-TRM112 tRNA guanosine-methyltransferase complex > component TRM11 (1); RNA processing > RNA modification > tRNA methylation > TRM11-TRM112 tRNA guanosine-methyltransferase complex > component TRM112 (1)

RNA processing > RNA modification > tRNA methylation > TRM11-TRM112 tRNA guanosine-methyltransferase complex > component TRM11 (1):
AagrBONN_evm.TU.Sc2ySwM_344.4621

RNA processing > RNA modification > tRNA methylation > TRM11-TRM112 tRNA guanosine-methyltransferase complex > component TRM112 (1):
- AagrBONN_evm.TU.Sc2ySwM_344.4664
